A KEGG organism pathway
Organism: Culex quinquefasciatus (southern house mosquito) (Eukaryotes > Animals > Insects > Diptera)
Genes are placed on KEGG's reference pathway by orthology. The organism may not use every step.

[Reactions]
- Phosphatidylcholine <=> Arachidonate. Phosphatidylcholine + H2O <=> 1-Acyl-sn-glycero-3-phosphocholine + Arachidonate (R01317, EC 3.1.1.4). Catalysed by secretory phospholipase A2: CpipJ_CPIJ001437, CpipJ_CPIJ002501, CpipJ_CPIJ002502, CpipJ_CPIJ009031, CpipJ_CPIJ010429, CpipJ_CPIJ011154, CpipJ_CPIJ011155; calcium-independent phospholipase A2: CpipJ_CPIJ007422.
- Prostaglandin F2alpha => 15-Keto-prostaglandin F2alpha. Prostaglandin F2alpha + NAD+ <=> 15-Keto-prostaglandin F2alpha + NADH + H+ (R02683, EC 1.1.1.141). Catalysed by 15-hydroxyprostaglandin dehydrogenase (NAD): CpipJ_CPIJ016717, CpipJ_CPIJ016719, CpipJ_CPIJ016721, CpipJ_CPIJ018906, CpipJ_CPIJ018908, CpipJ_CPIJ018909.
- Prostaglandin H2 <=> Prostaglandin E2 (R02265, EC 5.3.99.3). Catalysed by microsomal prostaglandin-E synthase 2: CpipJ_CPIJ003988, CpipJ_CPIJ018524; cytosolic prostaglandin-E synthase: CpipJ_CPIJ008199.
- Prostaglandin E2 => (5Z,13E)-11alpha-Hydroxy-9,15-dioxoprost-5,13-dienoate. Prostaglandin E2 + NAD+ <=> (5Z,13E)-11alpha-Hydroxy-9,15-dioxoprost-5,13-dienoate + NADH + H+ (R02580, EC 1.1.1.141). Catalysed by 15-hydroxyprostaglandin dehydrogenase (NAD): CpipJ_CPIJ016717, CpipJ_CPIJ016719, CpipJ_CPIJ016721, CpipJ_CPIJ018906, CpipJ_CPIJ018908, CpipJ_CPIJ018909.
- (5Z,13E)-11alpha-Hydroxy-9,15-dioxoprost-5,13-dienoate => (5Z)-11alpha-Hydroxy-9,15-dioxoprostanoate. (5Z)-11alpha-Hydroxy-9,15-dioxoprostanoate + NAD+ <=> (5Z,13E)-11alpha-Hydroxy-9,15-dioxoprost-5,13-dienoate + NADH + H+ (R04556, EC 1.3.1.48). Catalysed by prostaglandin reductase 1: CpipJ_CPIJ003801, CpipJ_CPIJ003802, CpipJ_CPIJ014058, CpipJ_CPIJ014059.
- (5Z,13E)-11alpha-Hydroxy-9,15-dioxoprost-5,13-dienoate => (5Z)-11alpha-Hydroxy-9,15-dioxoprostanoate. (5Z)-11alpha-Hydroxy-9,15-dioxoprostanoate + NADP+ <=> (5Z,13E)-11alpha-Hydroxy-9,15-dioxoprost-5,13-dienoate + NADPH + H+ (R04557, EC 1.3.1.48). Catalysed by prostaglandin reductase 1: CpipJ_CPIJ003801, CpipJ_CPIJ003802, CpipJ_CPIJ014058, CpipJ_CPIJ014059.
- Prostaglandin H2 <=> Prostaglandin D2 (R02266, EC 5.3.99.2). Catalysed by prostaglandin-H2 D-isomerase / glutathione transferase: CpipJ_CPIJ006159, CpipJ_CPIJ006160.
- 15(S)-HPETE => (15S)-15-Hydroxy-5,8,11-cis-13-trans-eicosatetraenoate. 2 Glutathione + 15(S)-HPETE <=> Glutathione disulfide + (15S)-15-Hydroxy-5,8,11-cis-13-trans-eicosatetraenoate + H2O (R07035, EC 1.11.1.12). Catalysed by phospholipid-hydroperoxide glutathione peroxidase: CpipJ_CPIJ006047, CpipJ_CPIJ010637.
- Leukotriene A4 => Leukotriene B4. Leukotriene A4 + H2O <=> Leukotriene B4 (R03057, EC 3.3.2.6). Catalysed by leukotriene-A4 hydrolase: CpipJ_CPIJ011448.
- Leukotriene B4 => 12-Keto-leukotriene B4. Leukotriene B4 + NAD+ <=> 12-Keto-leukotriene B4 + H+ + NADH (R03863, EC 1.3.1.48). Catalysed by prostaglandin reductase 1: CpipJ_CPIJ003801, CpipJ_CPIJ003802, CpipJ_CPIJ014058, CpipJ_CPIJ014059.
- Leukotriene B4 => 12-Keto-leukotriene B4. Leukotriene B4 + NADP+ <=> 12-Keto-leukotriene B4 + H+ + NADPH (R03864, EC 1.3.1.48). Catalysed by prostaglandin reductase 1: CpipJ_CPIJ003801, CpipJ_CPIJ003802, CpipJ_CPIJ014058, CpipJ_CPIJ014059.
- Leukotriene C4 => Leukotriene D4. Leukotriene C4 + H2O <=> Leukotriene D4 + L-Glutamate (R09875, EC 3.4.19.14). Catalysed by gamma-glutamyltranspeptidase / glutathione hydrolase / leukotriene-C4 hydrolase: CpipJ_CPIJ003185, CpipJ_CPIJ003186, CpipJ_CPIJ016229, CpipJ_CPIJ017721, CpipJ_CPIJ017722.
- 5(S)-HPETE => 5(S)-HETE. 2 Glutathione + 5(S)-HPETE <=> Glutathione disulfide + 5(S)-HETE + H2O (R07034, EC 1.11.1.12). Catalysed by phospholipid-hydroperoxide glutathione peroxidase: CpipJ_CPIJ006047, CpipJ_CPIJ010637.
- 12(S)-HPETE => 12(S)-HETE. 2 Glutathione + 12(S)-HPETE <=> Glutathione disulfide + 12(S)-HETE + H2O (R13043, EC 1.11.1.12). Catalysed by phospholipid-hydroperoxide glutathione peroxidase: CpipJ_CPIJ006047, CpipJ_CPIJ010637.

Name of this pathway: Arachidonic acid metabolism - Culex quinquefasciatus (southern house mosquito)
KEGG pathway cqu00590
Class: Metabolism > Lipid metabolism
